Organism: Cucumis sativus
Source: MapMan bin assignment (MapMan store resource 536)

Genes assigned to this bin (1):
- csav3_2g011370

MapMan bin: Nucleotide metabolism > purines > catabolism > NSH1-NSH2 nucleoside hydrolase heterodimer > component NSH2
Identifier: 6.1.5.3.2
Parent bin: Nucleotide metabolism > purines > catabolism > NSH1-NSH2 nucleoside hydrolase heterodimer
